A KEGG organism pathway
Organism: Desulfotomaculum nigrificans (Prokaryotes > Bacteria > Clostridia > Desulfotomaculum)
Projected from a reference pathway through KEGG orthologs, so not all of it need apply to this organism.
Only part of this genome's gene assignments is listed here.

Reaction sequence 1
1. L-Aspartate => 4-Phospho-L-aspartate. ATP + L-Aspartate <=> ADP + 4-Phospho-L-aspartate (R00480, EC 2.7.2.4). Catalysed by aspartate kinase: Desca_1475, Desca_1999.
2. 4-Phospho-L-aspartate => L-Aspartate 4-semialdehyde. L-Aspartate 4-semialdehyde + Orthophosphate + NADP+ <=> 4-Phospho-L-aspartate + NADPH + H+ (R02291, EC 1.2.1.11). Catalysed by aspartate-semialdehyde dehydrogenase: Desca_1476.
3. L-Aspartate 4-semialdehyde <=> L-Homoserine. L-Homoserine + NAD+ <=> L-Aspartate 4-semialdehyde + NADH + H+ (R01773, EC 1.1.1.3). Catalysed by homoserine dehydrogenase: Desca_2001. Alternatively: L-Homoserine + NADP+ <=> L-Aspartate 4-semialdehyde + NADPH + H+ (R01775, EC 1.1.1.3). Catalysed by homoserine dehydrogenase: Desca_2001.
4. L-Homoserine => O-Phospho-L-homoserine. ATP + L-Homoserine <=> ADP + O-Phospho-L-homoserine (R01771, EC 2.7.1.39). Catalysed by homoserine kinase: Desca_2000.
5. O-Phospho-L-homoserine => L-Threonine. O-Phospho-L-homoserine + H2O <=> L-Threonine + Orthophosphate (R01466, EC 4.2.3.1). Catalysed by threonine synthase: Desca_0874, Desca_2490.

Reaction sequence 2
1. Glycine + Lipoylprotein <=> [Protein]-S8-aminomethyldihydrolipoyllysine + CO2 (R03425, EC 1.4.4.2). Catalysed by glycine cleavage system P protein (glycine dehydrogenase) subunit 1: Desca_2281; glycine cleavage system P protein (glycine dehydrogenase) subunit 2: Desca_2280.
2. [Protein]-S8-aminomethyldihydrolipoyllysine + Tetrahydrofolate <=> Dihydrolipoylprotein + 5,10-Methylenetetrahydrofolate + Ammonia (R04125, EC 2.1.2.10). Catalysed by glycine cleavage system T protein (aminomethyltransferase): Desca_2283.
3. Dihydrolipoylprotein => Lipoylprotein. Dihydrolipoylprotein + NAD+ <=> Lipoylprotein + NADH + H+ (R03815, EC 1.8.1.4). Catalysed by dihydrolipoyl dehydrogenase: Desca_0146, Desca_0393.
4. From the substrate of step 2: Glycine + Tetrahydrofolate => Ammonia + 5,10-Methylenetetrahydrofolate. Glycine + Tetrahydrofolate + NAD+ <=> 5,10-Methylenetetrahydrofolate + Ammonia + CO2 + NADH + H+ (R01221, EC 1.4.1.27). Catalysed by glycine cleavage system P protein (glycine dehydrogenase) subunit 1: Desca_2281; glycine cleavage system P protein (glycine dehydrogenase) subunit 2: Desca_2280; dihydrolipoyl dehydrogenase: Desca_0146, Desca_0393; glycine cleavage system T protein (aminomethyltransferase): Desca_2283; glycine cleavage system H protein: Desca_2282.

Reaction sequence 3 (genes listed for only part of it)
1. 3-Phospho-D-glycerate <=> 3-Phosphonooxypyruvate. 3-Phospho-D-glycerate + NAD+ <=> 3-Phosphonooxypyruvate + NADH + H+ (R01513, EC 1.1.1.95). Catalysed by D-3-phosphoglycerate dehydrogenase / 2-oxoglutarate reductase: Desca_0019.
2. 3-Phosphonooxypyruvate <=> O-Phospho-L-serine. Reaction R04173.
3. O-Phospho-L-serine => L-Serine. O-Phospho-L-serine + H2O <=> L-Serine + Orthophosphate (R00582, EC 3.1.3.3). Catalysed by phosphoserine phosphatase: Desca_1441.

Further reactions
* Glycine <=> L-Serine. 5,10-Methylenetetrahydrofolate + Glycine + H2O <=> Tetrahydrofolate + L-Serine (R00945, EC 2.1.2.1). Catalysed by glycine hydroxymethyltransferase: Desca_2642.
* L-Serine => Pyruvate. L-Serine <=> Pyruvate + Ammonia (R00220, EC 4.3.1.17, 4.3.1.19). Catalysed by L-serine dehydratase: Desca_1956, Desca_1957; threonine dehydratase: Desca_0084.
* Glycine => N,N-Dimethylglycine. 2 S-Adenosyl-L-methionine + Glycine <=> 2 S-Adenosyl-L-homocysteine + N,N-Dimethylglycine (R10060, EC 2.1.1.156). Catalysed by glycine/sarcosine N-methyltransferase: Desca_2315.
* L-Threonine => 2-Oxobutanoate. L-Threonine <=> 2-Oxobutanoate + Ammonia (R00996, EC 4.3.1.19). Catalysed by threonine dehydratase: Desca_0084.
* D-Serine <=> Pyruvate. D-Serine <=> Pyruvate + Ammonia (R00221, EC 4.3.1.18). Catalysed by D-serine dehydratase: Desca_1375.
* L-Serine => Phosphatidylserine. CDP-diacylglycerol + L-Serine <=> CMP + Phosphatidylserine (R01800, EC 2.7.8.8). Catalysed by CDP-diacylglycerol---serine O-phosphatidyltransferase: Desca_1337.
* L-Serine => L-Tryptophan. L-Serine + Indoleglycerol phosphate <=> L-Tryptophan + D-Glyceraldehyde 3-phosphate + H2O (R02722, EC 4.2.1.20). Catalysed by tryptophan synthase alpha chain: Desca_1685; tryptophan synthase beta chain: Desca_1686.
* D-Glycerate => 2-Phospho-D-glycerate. D-Glycerate + ATP <=> 2-Phospho-D-glycerate + ADP (R08572, EC 2.7.1.165). Catalysed by glycerate 2-kinase: Desca_0761.
* 2-Phospho-D-glycerate <=> 3-Phospho-D-glycerate (R01518, EC 5.4.2.12). Catalysed by 2,3-bisphosphoglycerate-independent phosphoglycerate mutase: Desca_0128, Desca_2509.

The pathway described above: Glycine, serine and threonine metabolism - Desulfotomaculum nigrificans
KEGG pathway dca00260
Class: Metabolism > Amino acid metabolism

Serine is derived from 3-phospho-D-glycerate, an intermediate of glycolysis, and glycine is derived from serine. Threonine is an essential amino acid, which animals cannot synthesize. In bacteria and plants, threonine is derived from aspartate.

Modules complete in this genome
* Threonine biosynthesis, aspartate => homoserine => threonine (M00018)
* Glycine cleavage system (M00621)
